# Mismatch repair - Bacillus paramobilis
KEGG pathway bpam03430
Organism: Bacillus paramobilis (Prokaryotes > Bacteria > Bacilli > Bacillus)
Projected from a reference pathway through KEGG orthologs, so not all of it need apply to this organism.
Only part of this genome's gene assignments is listed here.
Class: Genetic Information Processing > Replication and repair

Genes
- ligA (AABL52_25290): DNA ligase (NAD+) [K01972; EC 6.5.1.2]
- dnaE (AABL52_04515): DNA polymerase III subunit alpha [K02337; EC 2.7.7.7]
- dnaN (AABL52_00005): DNA polymerase III subunit beta [K02338; EC 2.7.7.7]
- dnaN (AABL52_13915): DNA polymerase III subunit beta [K02338; EC 2.7.7.7]
- holB (AABL52_26895): DNA polymerase III subunit delta' [K02341; EC 2.7.7.7]
- dnaX (AABL52_26960): DNA polymerase III subunit gamma/tau [K02343; EC 2.7.7.7]
- mutS (AABL52_08655): DNA mismatch repair protein MutS [K03555]
- mutL (AABL52_08660): DNA mismatch repair protein MutL [K03572]
- xseA (AABL52_06550): exodeoxyribonuclease VII large subunit [K03601; EC 3.1.11.6]
- xseB (AABL52_06555): exodeoxyribonuclease VII small subunit [K03602; EC 3.1.11.6]
- recJ (AABL52_05420): single-stranded-DNA-specific exonuclease [K07462; EC 3.1.-.-]
